Histidine metabolism - Trypanosoma cruzi
KEGG pathway tcr00340
Organism: Trypanosoma cruzi (Eukaryotes > Protists > Euglenozoa > Kinetoplasts)
The steps and any description are KEGG's general ones. This genome's genes are matched to them by orthology.
Class: Metabolism > Amino acid metabolism

Histidine degradation, histidine => N-formiminoglutamate => glutamate (module M00045, complete in this genome):
(1) L-Histidine => Urocanate. L-Histidine <=> Urocanate + Ammonia (R01168, EC 4.3.1.3). Catalysed by histidine ammonia-lyase: 506247.220.
(2) Urocanate => 4-Imidazolone-5-propanoate. 4-Imidazolone-5-propanoate <=> Urocanate + H2O (R02914, EC 4.2.1.49). Catalysed by urocanate hydratase: 504045.110.
(3) 4-Imidazolone-5-propanoate => N-Formimino-L-glutamate. 4-Imidazolone-5-propanoate + H2O <=> N-Formimino-L-glutamate (R02288, EC 3.5.2.7). Catalysed by imidazolonepropionase: 508741.140, 509137.30.
(4) N-Formimino-L-glutamate => N-Formyl-L-glutamate. Reaction R02286. No gene is listed for this step.
(5) N-Formyl-L-glutamate => L-Glutamate. Reaction R00525. No gene is listed for this step.
  Alternative to steps 4-5: N-Formimino-L-glutamate => L-Glutamate. N-Formimino-L-glutamate + H2O <=> L-Glutamate + Formamide (R02285, EC 3.5.3.8). Catalysed by formiminoglutamase: 507031.90, 507963.20.

Further reactions:
  Imidazole-4-acetaldehyde => Imidazole-4-acetate. Imidazole-4-acetaldehyde + NAD+ + H2O <=> Imidazole-4-acetate + NADH + H+ (R04065, EC 1.2.1.3). Catalysed by aldehyde dehydrogenase (NAD+): 507023.120, 511751.120.
  Carnosine => beta-Alanyl-N(pi)-methyl-L-histidine. S-Adenosyl-L-methionine + Carnosine <=> S-Adenosyl-L-homocysteine + beta-Alanyl-N(pi)-methyl-L-histidine (R02144, EC 2.1.1.22). Catalysed by carnosine N-methyltransferase: 506435.430, 507739.70.

Compounds on the reference map, across all species:
L-Glutamate; 2-Oxoglutarate; L-Aspartate; 5-Phospho-alpha-D-ribose 1-diphosphate; L-Histidine; Carnosine; Histamine; N-Formimino-L-glutamate; Urocanate; L-Histidinol; N-Formyl-L-aspartate; N-Formyl-L-glutamate; L-Histidinol phosphate; N(pi)-Methyl-L-histidine; beta-Alanyl-N(pi)-methyl-L-histidine; 3-(Imidazol-4-yl)-2-oxopropyl phosphate; L-Histidinal; 1-(5-Phospho-D-ribosyl)-ATP; Phosphoribosyl-AMP; Imidazole-4-acetate; Imidazol-5-yl-pyruvate; N-Formimino-L-aspartate; 4-Imidazolone-5-propanoate; 1-(5-Phosphoribosyl)imidazole-4-acetate; D-erythro-1-(Imidazol-4-yl)glycerol 3-phosphate; 1-(5'-Phosphoribosyl)-5-amino-4-imidazolecarboxamide; 5-(5-Phospho-D-ribosylaminoformimino)-1-(5-phosphoribosyl)-imidazole-4-carboxamide; N-(5'-Phospho-D-1'-ribulosylformimino)-5-amino-1-(5''-phospho-D-ribosyl)-4-imidazolecarboxamide; N-Methylhistamine; Imidazole-4-acetaldehyde; (1-Ribosylimidazole)-4-acetate; 4-Imidazolone-5-acetate; 4-(beta-Acetylaminoethyl)imidazole; Hydantoin-5-propionate; Imidazole lactate; Ergothioneine; Thiourocanic acid; 4-Oxoglutaramate; Hercynine; Methylimidazole acetaldehyde; Methylimidazoleacetic acid; N-Carbamyl-L-glutamate; Isoglutamine; Formylisoglutamine; Dihydrourocanate; S-(Hercyn-2-yl)-L-cysteine S-oxide; gamma-L-Glutamyl-S-(hercyn-2-yl)-L-cysteine S-oxide

Modules complete in this genome:
  Histidine degradation, histidine => N-formiminoglutamate => glutamate (M00045)

Related pathways:
  Pentose phosphate pathway; Purine metabolism; Alanine, aspartate and glutamate metabolism
